Organism: Rattus norvegicus
EC: 6.2.1.2

Function:
Has medium-chain fatty acid:CoA ligase activity with broad substrate specificity (in vitro). Acts on acids from C(4) to C(11) and on the corresponding 3-hydroxy- and 2,3- or 3,4-unsaturated acids (in vitro) (By similarity).

Reactions catalysed:
Adenosine triphosphate + Butyric acid + Coenzyme A => Adenosine monophosphate + Pyrophosphate + Butyryl-CoA
Phenylacetic acid + Adenosine triphosphate + Coenzyme A => Phenylacetyl-CoA + Pyrophosphate + Adenosine monophosphate
Dodecanoic acid + Adenosine triphosphate + Coenzyme A => Lauroyl-CoA + Adenosine monophosphate + Pyrophosphate

Enzyme or complex: Acyl-coenzyme A synthetase ACSM1, mitochondrial (Acyl-coenzyme A synthetase ACSM2, mitochondrial, Acsm2, UniProt Q6AZ63)